Organism: Bombyx mandarina. Proteins placed by automatic annotation (unreviewed entries).

Sub-pathway: L-kynurenine from L-tryptophan
Step 1 of 2: tryptophan 2,3-dioxygenase (EC 1.13.11.11). Genes: LOC114240109 (A0A6J2JA33)
  L-tryptophan + O2 = N-formyl-L-kynurenine [RHEA:24536]
Step 2 of 2: arylformamidase (EC 3.5.1.9). Genes: LOC114247161 (A0A6J2K4B8)
  N-formyl-L-kynurenine + H2O = L-kynurenine + formate + H(+) [RHEA:13009]

Pathway: L-tryptophan degradation via kynurenine pathway (amino-acid degradation) in Bombyx mandarina.
